One subsystem of EMBL GEMs Halomonas smyrnensis AAD6, a genome-scale metabolic model of Halomonas smyrnensis AAD6: 3 reactions and 4 genes.
The model file names no subsystems; reactions are grouped by the subsystem or pathway that their identifiers have in BiGG, VMH, KEGG or MetaCyc, so a group may be only a fragment of its pathway.

- D-Glyceraldehyde + H+ + Nicotinamide adenine dinucleotide phosphate - reduced -> Glycerol + Nicotinamide adenine dinucleotide phosphate in the cytosol. Alcohol dehydrogenase  glycerol  NADP (EC 1.1.1.72), encoded by WP_016856328.1.
- ATP + Dihydroxyacetone -> ADP + Dihydroxyacetone phosphate + H+ in the cytosol. Dihydroxyacetone kinase (EC 2.7.1.29), encoded by WP_016856515.1.
- D-Glyceraldehyde + H2O + Nicotinamide adenine dinucleotide -> (R)-Glycerate + 2 H+ + Nicotinamide adenine dinucleotide - reduced in the cytosol. D-Glyceraldehyde dehydrogenase (EC 1.2.1.3), encoded by WP_016854242.1 or WP_016855189.1.

Genes: WP_016856328.1, WP_016856515.1, WP_016854242.1, WP_016855189.1

Subsystem: Glycerolipid metabolism